Target: Supt20
Organism: Mus musculus (translated from human by orthology)
Identifier: A0A0G2JE63

Regulation collected from pathway and interaction resources:
Binding partners, no direction known: Atxn1 [HPRD, IntAct, SPIKE; PMID 16713569, 32814053]; Mapk14 [HINT, HPRD, IntAct, Lit-BM-17, SPIKE; PMID 16751104, 20936779, 21988832, 19893488, 17145710]; Ubqln4 [HPRD, SPIKE; PMID 16713569]